5-phospho-alpha-D-ribose 1-diphosphate biosynthesis in Rheinheimera riviphila

Class: Metabolic intermediate biosynthesis. Proteins placed by automatic annotation (unreviewed entries).

Sub-pathway: 5-phospho-alpha-D-ribose 1-diphosphate from D-ribose 5-phosphate (route I)
Step 1 of 1: ribose-phosphate diphosphokinase (EC 2.7.6.1). Genes: prs (EOE67_20095, A0A437Q9U3)
  D-ribose 5-phosphate + ATP = 5-phospho-alpha-D-ribose 1-diphosphate + AMP + H(+) [RHEA:15609]

Not placed at a step:
Member: phosphopentomutase (EC 5.4.2.7). Genes: deoB (EOE67_19175, A0A437QC59)
  2-deoxy-alpha-D-ribose 1-phosphate = 2-deoxy-D-ribose 5-phosphate [RHEA:27658]
  alpha-D-ribose 1-phosphate = D-ribose 5-phosphate [RHEA:18793]
